Psychrobacter_glaciei_A27_bc71_testmultiplegenomes (TheMEMOLab/SalmonMicrobialGenomeAtlas_SMGA): Glutathione metabolism
Organism: Psychrobacter glaciei
6 reactions and 10 genes.
The model file names no subsystems; reactions are grouped by the subsystem or pathway that their identifiers have in BiGG, VMH, KEGG or MetaCyc, so a group may be only a fragment of its pathway.

1. glutathione NADP plus oxidoreductase, EC 1.6.4.2, 1.8.1.7
   NADP+ + 2 Reduced glutathione ⇌ H+ + NADPH + Oxidized glutathione  (cytosol)
   Genes: Psychrobacter_glaciei_A27_bc71__testmultiplegenomes.RAST.CDS.2585

2. glutathione hydrogen peroxide oxidoreductase, EC 1.11.1.9
   Hydrogen peroxide + 2 Reduced glutathione → 2 H2O + Oxidized glutathione  (cytosol)
   Genes: Psychrobacter_glaciei_A27_bc71__testmultiplegenomes.RAST.CDS.1140

3. glutathione gamma glutamylaminopeptidase, EC 2.3.2.2, 3.4.19.13
   H2O + Reduced glutathione ⇌ L-Glutamate + Cys Gly  (cytosol)
   Genes: Psychrobacter_glaciei_A27_bc71__testmultiplegenomes.RAST.CDS.1582

4. L cysteinylglycine dipeptidase, EC 3.4.11.1, 3.4.11.2, 3.4.11.23
   H2O + Cys Gly ⇌ Glycine + L-Cysteine  (cytosol)
   Genes: Psychrobacter_glaciei_A27_bc71__testmultiplegenomes.RAST.CDS.749 or Psychrobacter_glaciei_A27_bc71__testmultiplegenomes.RAST.CDS.1458 or (Psychrobacter_glaciei_A27_bc71__testmultiplegenomes.RAST.CDS.231 or Psychrobacter_glaciei_A27_bc71__testmultiplegenomes.RAST.CDS.230 or Psychrobacter_glaciei_A27_bc71__testmultiplegenomes.RAST.CDS.229)

5. L glutamate L cysteine gamma ligase ADP forming, EC 6.3.2.2
   ATP + L-Glutamate + L-Cysteine → H+ + ADP + Phosphate + Gamma-L-Glutamyl-L-cysteine  (cytosol)
   Genes: Psychrobacter_glaciei_A27_bc71__testmultiplegenomes.RAST.CDS.217

6. gamma L glutamyl L cysteine glycine ligase ADP forming, EC 6.3.2.3
   ATP + Glycine + Gamma-L-Glutamyl-L-cysteine → H+ + ADP + Phosphate + Reduced glutathione  (cytosol)
   Genes: Psychrobacter_glaciei_A27_bc71__testmultiplegenomes.RAST.CDS.2657